Fatty acid beta-oxidation in Hafnia alvei FB1

Class: Lipid metabolism. Proteins placed by automatic annotation (unreviewed entries).

Member: enoyl-CoA hydratase (EC 4.2.1.17); 3-hydroxyacyl-CoA dehydrogenase (EC 1.1.1.35); 3-hydroxybutyryl-CoA epimerase (EC 5.1.2.3). Genes: fadJ (AT03_15065, A0A097R4D7)
  a (3S)-3-hydroxyacyl-CoA = a (2E)-enoyl-CoA + H2O [RHEA:16105]
  a (3S)-3-hydroxyacyl-CoA + NAD(+) = a 3-oxoacyl-CoA + NADH + H(+) [RHEA:22432]
  a 4-saturated-(3S)-3-hydroxyacyl-CoA = a (3E)-enoyl-CoA + H2O [RHEA:20724]
  (3S)-3-hydroxybutanoyl-CoA = (3R)-3-hydroxybutanoyl-CoA [RHEA:21760]
Member: enoyl-CoA hydratase (EC 4.2.1.17); 3-hydroxyacyl-CoA dehydrogenase (EC 1.1.1.35); 3-hydroxybutyryl-CoA epimerase (EC 5.1.2.3); Delta(3)-Delta(2)-enoyl-CoA isomerase (EC 5.3.3.8). Genes: fadB (AT03_02115, A0A097QXT9)
  a (3S)-3-hydroxyacyl-CoA = a (2E)-enoyl-CoA + H2O [RHEA:16105]
  a (3S)-3-hydroxyacyl-CoA + NAD(+) = a 3-oxoacyl-CoA + NADH + H(+) [RHEA:22432]
  a 4-saturated-(3S)-3-hydroxyacyl-CoA = a (3E)-enoyl-CoA + H2O [RHEA:20724]
  (3S)-3-hydroxybutanoyl-CoA = (3R)-3-hydroxybutanoyl-CoA [RHEA:21760]
  a (3E)-enoyl-CoA = a 4-saturated (2E)-enoyl-CoA [RHEA:45228]
  a (3Z)-enoyl-CoA = a 4-saturated (2E)-enoyl-CoA [RHEA:45900]
Member: long-chain-acyl-CoA dehydrogenase (EC 1.3.8.8); medium-chain acyl-CoA dehydrogenase (EC 1.3.8.7). Genes: fadE (AT03_17250, A0A097R5H0)
  a long-chain 2,3-saturated fatty acyl-CoA + oxidized [electron-transfer flavoprotein] + H(+) = a long-chain (2E)-enoyl-CoA + reduced [electron-transfer flavoprotein] [RHEA:17721]
  a medium-chain 2,3-saturated fatty acyl-CoA + oxidized [electron-transfer flavoprotein] + H(+) = a medium-chain (2E)-enoyl-CoA + reduced [electron-transfer flavoprotein] [RHEA:14477]
Member: acetyl-CoA C-acyltransferase (EC 2.3.1.16). Genes: fadI (AT03_15070, A0A097R4D0), fadA (AT03_02110, A0A097R7P5)
  an acyl-CoA + acetyl-CoA = a 3-oxoacyl-CoA + CoA [RHEA:21564]
